N-acetylmuramate degradation in Melghirimyces profundicolus

Class: Amino-sugar metabolism. Proteins placed by automatic annotation (unreviewed entries).

Member: N-acetylmuramic acid 6-phosphate etherase (EC 4.2.1.126). Genes: murQ (C8P63_10544, A0A2T6C2A2)
  N-acetyl-D-muramate 6-phosphate + H2O = N-acetyl-D-glucosamine 6-phosphate + (R)-lactate [RHEA:26410]
